Phenazine biosynthesis - Paenibacillus sp. JDR-2
KEGG pathway pjd00405
Organism: Paenibacillus sp. JDR-2 (Prokaryotes > Bacteria > Bacilli > Paenibacillus)
Derived from the reference map by orthology, which does not show that the pathway is active here.
Class: Metabolism > Biosynthesis of other secondary metabolites

Reactions:
(5S,6S)-6-Amino-5-hydroxycyclohexa-1,3-diene-1-carboxylate <=> (1R,6S)-6-Amino-5-oxocyclohex-2-ene-1-carboxylate (R09707, EC 5.3.3.17). Catalysed by trans-2,3-dihydro-3-hydroxyanthranilate isomerase: Pjdr2_5953.
Chorismate => Anthranilate. Chorismate + L-Glutamine <=> Anthranilate + Pyruvate + L-Glutamate (R00986, EC 4.1.3.27). Catalysed by anthranilate synthase component I: Pjdr2_2417.

Compounds on the reference map, across all species:
Anthranilate; Chorismate; Pyocyanine; Octanoyl-CoA; Anthraniloyl-CoA; 2-Heptyl-3-hydroxy-quinolone; Phenazine-1,6-dicarboxylic acid; 2-Amino-2-deoxyisochorismate; (5S,6S)-6-Amino-5-hydroxycyclohexa-1,3-diene-1-carboxylate; (1R,6S)-6-Amino-5-oxocyclohex-2-ene-1-carboxylate; 2-Heptyl-4(1H)-quinolone; 5,10-Dihydrophenazine-1-carboxylate; 9-(Dimethylallyl)-5,10-dihydrophenazine-1-carboxylate; 5-Methylphenazine-1-carboxylate; (1R,6R)-1,4,5,5a,6,9-Hexahydrophenazine-1,6-dicarboxylate; (1R,10aS)-1,4,10,10a-Tetrahydrophenazine-1,6-dicarboxylate; (5aS)-5,5a-Dihydrophenazine-1,6-dicarboxylate; (1R,10aS)-1,4,10,10a-Tetrahydrophenazine-1-carboxylate; (10aS)-10,10a-Dihydrophenazine-1-carboxylate; (1R)-1,4,5,10-Tetrahydrophenazine-1-carboxylate; Phenazine-1-carboxylate; (2-Aminobenzoyl)acetyl-CoA; (2-Aminobenzoyl)acetate; (1R,5aS,6R)-4a-Hydroxy-1,4,4a,5,5a,6,9,10a-octahydrophenazine-1,6-dicarboxylate; 5,10-Dihydrophenazine-1,6-dicarboxylate; 5,10-Dihydrophenazine; Phenazine; 1-Hydroxyphenazine; S-Anthraniloyl-L-cysteinyl-protein; S-Octanoyl-L-cysteinyl-protein; 1-(2-Aminophenyl)decane-1,3-dione

Related pathways:
Phenylalanine, tyrosine and tryptophan biosynthesis
